# Protein modification > phosphorylation > protein kinase (BUB)

Organism: Aegilops tauschii
Source: MapMan bin assignment (PLAZA 5.0)

Genes assigned to this bin (1):
- AET2Gv20484000

Identifier: 18.4.8
Parent bin: Protein modification > phosphorylation
